Organism: Psychrobacillus glaciei. Proteins placed by automatic annotation (unreviewed entries).

Sub-pathway: AMP from ADP
Step 1 of 1: adenylate kinase (EC 2.7.4.3). Genes: adk (PB01_19755, A0A5J6SUV7)
  AMP + ATP = 2 ADP [RHEA:12973]

Sub-pathway: AMP from adenine
Step 1 of 1: adenine phosphoribosyltransferase (EC 2.4.2.7). Genes: apt (PB01_12240, A0A5J6SNK4)
  AMP + diphosphate = 5-phospho-alpha-D-ribose 1-diphosphate + adenine [RHEA:16609]

Pathway: AMP biosynthesis via salvage pathway (purine metabolism) in Psychrobacillus glaciei.
